EMBL GEMs Endozoicomonas numazuensis DSM 25634: PHAs Metabolism
Organism: Endozoicomonas numazuensis DSM 25634
10 reactions and 1 gene.
The model file names no subsystems; reactions are grouped by the subsystem or pathway that their identifiers have in BiGG, VMH, KEGG or MetaCyc, so a group may be only a fragment of its pathway.

1. 3 Hydroxyacyl ACPCoA Transacylase
   (R)-3-Hydroxydecanoyl-[acyl-carrier protein] + Coenzyme A <=> Acyl carrier protein + (R)-Hydroxydecanoyl-CoA  (cytosol)

2. 3 Hydroxyacyl ACPCoA Transacylase
   (R)-3-Hydroxydodecanoyl-[acyl-carrier protein] + Coenzyme A <=> Acyl carrier protein + (R)-3-Hydroxydodecanoyl-CoA  (cytosol)

3. 3 Hydroxyacyl ACPCoA Transacylase
   (R)-3-Hydroxytetradecanoyl-[acyl-carrier protein] + Coenzyme A <=> Acyl carrier protein + (R)-3-hydroxytetradecanoyl-coa  (cytosol)

4. 3 Hydroxyacyl ACPCoA Transacylase
   (R)-3-Hydroxyhexanoyl-[acyl-carrier protein] + Coenzyme A <=> Acyl carrier protein + (R)-Hydroxyhexanoyl-CoA  (cytosol)

5. 3 Hydroxyacyl ACPCoA Transacylase
   (R)-3-Hydroxyoctanoyl-[acyl-carrier protein] + Coenzyme A <=> Acyl carrier protein + (R)-Hydroxyoctanoyl-CoA  (cytosol)

6. 3R  3 Hydroxyacyl CoANADP oxidoreductase, EC 1.1.1.36
   3-Oxooctanoyl-CoA + H+ + Nicotinamide adenine dinucleotide phosphate - reduced <=> Nicotinamide adenine dinucleotide phosphate + (R)-Hydroxyoctanoyl-CoA  (cytosol)
   Genes: WP_034842416.1

7. 3R  3 Hydroxyacyl CoANADP oxidoreductase, EC 1.1.1.36
   3-Oxohexanoyl-CoA + H+ + Nicotinamide adenine dinucleotide phosphate - reduced <=> Nicotinamide adenine dinucleotide phosphate + (R)-Hydroxyhexanoyl-CoA  (cytosol)
   Genes: WP_034842416.1

8. 3R  3 Hydroxyacyl CoANADP oxidoreductase, EC 1.1.1.36
   3-Oxotetradecanoyl-CoA + H+ + Nicotinamide adenine dinucleotide phosphate - reduced <=> Nicotinamide adenine dinucleotide phosphate + (R)-3-hydroxytetradecanoyl-coa  (cytosol)
   Genes: WP_034842416.1

9. R  Hydroxyacyl CoANADP oxidoreductase
   3-Oxododecanoyl-CoA + H+ + Nicotinamide adenine dinucleotide phosphate - reduced <=> Nicotinamide adenine dinucleotide phosphate + (R)-3-Hydroxydodecanoyl-CoA  (cytosol)
   Genes: WP_034842416.1

10. 3R  3 Hydroxyacyl CoANADP oxidoreductase, EC 1.1.1.36
   3-Oxodecanoyl-CoA + H+ + Nicotinamide adenine dinucleotide phosphate - reduced <=> Nicotinamide adenine dinucleotide phosphate + (R)-Hydroxydecanoyl-CoA  (cytosol)
   Genes: WP_034842416.1